Folate metabolism in Lactobacillus paraplantarum D2 1
Subsystem of AGORA2 Lactobacillus paraplantarum D2 1, a genome-scale metabolic model of Lactobacillus paraplantarum D2 1, version 2.01. It holds 19 reactions and 13 genes.
Reactions are grouped by the subsystem they have in other AGORA2 strains.

1. 4-amino-4-deoxychorismate synthase (ADCS), EC 2.6.1.85
   chorismate + L-glutamine -> 4-amino-4-deoxychorismate + L-glutamate  (cytoplasm)
   Genes: LPPLD21_RS00990

2. dihydrofolate synthase (DHFS), EC 6.3.2.12
   ATP + Dihydropteroate + L-glutamate -> ADP + 7,8-Dihydrofolate + H+ + phosphate  (cytoplasm)
   Genes: (LPPLD21_RS16405 or LPPLD21_RS12240) and (LPPLD21_RS16405 or LPPLD21_RS12240)

3. dihydrofolate reductase (DHFOR2), EC 1.5.1.3
   7,8-Dihydrofolate + NADP+ <-> Folate + NADPH  (cytoplasm)
   Genes: LPPLD21_RS13875 or LPPLD21_RS01875

4. Dihydrofolate Reductase (DHFR), EC 1.5.1.3
   7,8-Dihydrofolate + H+ + NADPH <-> NADP+ + 5,6,7,8-Tetrahydrofolate  (cytoplasm)
   Genes: LPPLD21_RS01875 or LPPLD21_RS13875

5. TetrahydrofolateL-glutamate gamma-ligase (ADP-forming) (FPGS_tm), EC 6.3.2.17
   ATP + L-glutamate + 5,6,7,8-Tetrahydrofolate -> ADP + H+ + phosphate + Tetrahydrofolyl-[Glu](2)  (cytoplasm)
   Genes: (LPPLD21_RS12240 or LPPLD21_RS16405) and (LPPLD21_RS16405 or LPPLD21_RS12240)

6. Formate-Tetrahydrofolate Ligase (FTHFL), EC 6.3.2.17
   ATP + Formate + 5,6,7,8-Tetrahydrofolate -> 10-Formyltetrahydrofolate + ADP + phosphate  (cytoplasm)
   Genes: LPPLD21_RS01470

7. Folylpolyglutamate Synthetase (10Fthf) (FPGS7), EC 6.3.2.17
   10-Formyltetrahydrofolate + ATP + 4 L-glutamate -> 10-formyltetrahydrofolate-[Glu](5) + ADP + 3 H2O + H+ + phosphate  (cytoplasm)
   Genes: (LPPLD21_RS12240 or LPPLD21_RS16405) and (LPPLD21_RS12240 or LPPLD21_RS16405)

8. Methenyltetrahydrofolate Cyclohydrolase (MTHFC), EC 3.5.4.9
   H2O + 5,10-Methenyltetrahydrofolate <-> 10-Formyltetrahydrofolate + H+  (cytoplasm)
   Genes: LPPLD21_RS01470 or (LPPLD21_RS00750 and LPPLD21_RS00750)

9. dihydroneopterin aldolase (DHNPA), EC 4.1.2.25
   Dihydroneopterin -> 2-Amino-4-hydroxy-6-hydroxymethyl-7,8-dihydropteridine + glycolaldehyde  (cytoplasm)
   Genes: LPPLD21_RS16420

10. dihydropteroate synthase (DHPS), EC 2.5.1.15
   2-Amino-4-hydroxy-6-hydroxymethyl-7,8-dihydropteridine + 4-Aminobenzoate -> Dihydropteroate + H2O  (cytoplasm)
   Genes: LPPLD21_RS16395

11. 2-amino-4-hydroxy-6-hydroxymethyldihydropteridine diphosphokinase (HPPK), EC 2.7.6.3
   2-Amino-4-hydroxy-6-hydroxymethyl-7,8-dihydropteridine + ATP -> 2-Amino-4-hydroxy-6-hydroxymethyl-7,8-dihydropteridine diphosphate + AMP + H+  (cytoplasm)
   Genes: LPPLD21_RS16415

12. dihydropteroate synthase (FOLD3), EC 2.5.1.15
   2-Amino-4-hydroxy-6-hydroxymethyl-7,8-dihydropteridine diphosphate + 4-Aminobenzoate -> Dihydropteroate + Diphosphate  (cytoplasm)
   Genes: LPPLD21_RS16395

13. 5-Formethyltetrahydrofolate Cyclo-Ligase (FTHFCL), EC 6.3.3.2
   5-formyltetrahydrofolate(2-) + ATP -> ADP + 5,10-Methenyltetrahydrofolate + phosphate  (cytoplasm)
   Genes: LPPLD21_RS00615

14. Methylenetetrahydrofolate Dehydrogenase (NADP) (MTHFD), EC 1.5.1.5
   5,10-Methylenetetrahydrofolate + NADP+ <-> 5,10-Methenyltetrahydrofolate + NADPH  (cytoplasm)
   Genes: LPPLD21_RS00750 and LPPLD21_RS00750

15. methylenetetrahydrofolate reductase NADPH2 (METFR), EC 1.5.1.20
   5-Methyltetrahydrofolate + NADP+ <-> 2 H+ + 5,10-Methylenetetrahydrofolate + NADPH  (cytoplasm)
   Genes: LPPLD21_RS12765

16. GTP 7, 8-8, 9-Dihydrolase (r0120), EC 3.5.4.16
   GTP + H2O -> Formamidopyrimidine nucleoside triphosphate  (cytoplasm)
   Genes: LPPLD21_RS16410

17. Formamidopyrimidine Nucleoside Triphosphate 7, 8-8, 9-Dihydrolase (r0775), EC 3.5.4.16
   Formamidopyrimidine nucleoside triphosphate + H2O -> 2,5-Diaminopyrimidine nucleoside triphosphate + Formate + H+  (cytoplasm)
   Genes: LPPLD21_RS16410

18. GTP 7, 8-8, 9-Dihydrolase (r0777), EC 3.5.4.16
   2,5-Diaminopyrimidine nucleoside triphosphate -> 2,5-Diamino-6-(5-triphosphoryl-3,4-trihydroxy-2-oxopentyl)- amino-4-oxopyrimidine  (cytoplasm)
   Genes: LPPLD21_RS16410

19. 2-Amino-4-Hydroxy-6- (Erythro-1, 2, 3-Trihydroxypropyl) Dihydropteridine Triphosphate 7, 8-8, 9-Dihydrolase (r0708), EC 3.5.4.16
   7,8-dihydroneopterin 3-triphosphate(4-) + H2O -> 2,5-Diamino-6-(5-triphosphoryl-3,4-trihydroxy-2-oxopentyl)- amino-4-oxopyrimidine  (cytoplasm)
   Genes: LPPLD21_RS16410